RNA processing
Hordeum vulgare, MapMan bin assignment (PLAZA 5.0)

Identifier: 16
Child terms with annotated genes: RNA processing > RNA 5'-end capping (7); RNA processing > messenger ribonucleoparticle (mRNP) export (32); RNA processing > organelle machinery (157); RNA processing > pre-mRNA splicing (158); RNA processing > RNA 3'-end processing (39); RNA processing > RNA surveillance (56); RNA processing > RNA modification (101); RNA processing > ribonuclease activities (21); RNA processing > RNA chaperone activities (4); RNA processing > mRNA sequestration (26); RNA processing > mRNA silencing (33)

RNA processing > RNA 5'-end capping (7):
- Horvu_MOREX_1H01G167500
- Horvu_MOREX_2H01G066000
- Horvu_MOREX_2H01G551200
- Horvu_MOREX_2H01G589300
- Horvu_MOREX_4H01G106300
- Horvu_MOREX_4H01G264200
- Horvu_MOREX_6H01G452300

RNA processing > messenger ribonucleoparticle (mRNP) export (32):
Horvu_MOREX_1H01G173400 Horvu_MOREX_1H01G460200 Horvu_MOREX_1H01G617600 Horvu_MOREX_2H01G071800 Horvu_MOREX_2H01G110600 Horvu_MOREX_2H01G166300 Horvu_MOREX_2H01G204700 Horvu_MOREX_2H01G349500 Horvu_MOREX_2H01G602100 Horvu_MOREX_2H01G756200 Horvu_MOREX_3H01G196000 Horvu_MOREX_3H01G249700 Horvu_MOREX_3H01G285200 Horvu_MOREX_3H01G537700 Horvu_MOREX_3H01G581700 Horvu_MOREX_3H01G671400 Horvu_MOREX_4H01G161400 Horvu_MOREX_4H01G263500 Horvu_MOREX_4H01G316500 Horvu_MOREX_4H01G324500 Horvu_MOREX_4H01G420600 Horvu_MOREX_4H01G543500 Horvu_MOREX_5H01G271500 Horvu_MOREX_5H01G301400 Horvu_MOREX_5H01G325600
Horvu_MOREX_5H01G342200 Horvu_MOREX_6H01G094500 Horvu_MOREX_6H01G433900 Horvu_MOREX_6H01G504900 Horvu_MOREX_6H01G606400 Horvu_MOREX_7H01G239000 Horvu_MOREX_7H01G675600

RNA processing > organelle machinery (157):
Horvu_MOREX_1H01G069500, Horvu_MOREX_1H01G081300, Horvu_MOREX_1H01G126300, Horvu_MOREX_1H01G158900, Horvu_MOREX_1H01G234500, Horvu_MOREX_1H01G330300, Horvu_MOREX_1H01G331800, Horvu_MOREX_1H01G332100, Horvu_MOREX_1H01G347700, Horvu_MOREX_1H01G389000, Horvu_MOREX_1H01G400300, Horvu_MOREX_1H01G407700, Horvu_MOREX_1H01G476500, Horvu_MOREX_1H01G520000, Horvu_MOREX_1H01G534500, Horvu_MOREX_1H01G582900, Horvu_MOREX_1H01G586600, Horvu_MOREX_1H01G610300, Horvu_MOREX_2H01G123900, Horvu_MOREX_2H01G132600, Horvu_MOREX_2H01G187300, Horvu_MOREX_2H01G195600, Horvu_MOREX_2H01G199900, Horvu_MOREX_2H01G234500, Horvu_MOREX_2H01G236900,
Horvu_MOREX_2H01G243800, Horvu_MOREX_2H01G269200, Horvu_MOREX_2H01G286400, Horvu_MOREX_2H01G286800, Horvu_MOREX_2H01G289100, Horvu_MOREX_2H01G337400, Horvu_MOREX_2H01G349000, Horvu_MOREX_2H01G358300, Horvu_MOREX_2H01G365200, Horvu_MOREX_2H01G370300, Horvu_MOREX_2H01G379300, Horvu_MOREX_2H01G456200, Horvu_MOREX_2H01G460900, Horvu_MOREX_2H01G462500, Horvu_MOREX_2H01G485000, Horvu_MOREX_2H01G490500, Horvu_MOREX_2H01G510000, Horvu_MOREX_2H01G510400, Horvu_MOREX_2H01G621500, Horvu_MOREX_2H01G623100, Horvu_MOREX_2H01G653100, Horvu_MOREX_2H01G663900, Horvu_MOREX_2H01G681000, Horvu_MOREX_2H01G755000, Horvu_MOREX_2H01G756400,
Horvu_MOREX_2H01G761600, Horvu_MOREX_3H01G048500, Horvu_MOREX_3H01G091300, Horvu_MOREX_3H01G101100, Horvu_MOREX_3H01G117900, Horvu_MOREX_3H01G125200, Horvu_MOREX_3H01G150500, Horvu_MOREX_3H01G159800, Horvu_MOREX_3H01G167000, Horvu_MOREX_3H01G176700, Horvu_MOREX_3H01G258500, Horvu_MOREX_3H01G260100, Horvu_MOREX_3H01G265300, Horvu_MOREX_3H01G289700, Horvu_MOREX_3H01G305100, Horvu_MOREX_3H01G306100, Horvu_MOREX_3H01G314300, Horvu_MOREX_3H01G327700, Horvu_MOREX_3H01G344400, Horvu_MOREX_3H01G365400, Horvu_MOREX_3H01G382800, Horvu_MOREX_3H01G420100, Horvu_MOREX_3H01G421500, Horvu_MOREX_3H01G482300, Horvu_MOREX_3H01G487800,
Horvu_MOREX_3H01G493600, Horvu_MOREX_3H01G519300, Horvu_MOREX_3H01G527200, Horvu_MOREX_3H01G581500, Horvu_MOREX_3H01G588500, Horvu_MOREX_3H01G595500, Horvu_MOREX_3H01G675500, Horvu_MOREX_3H01G702100, Horvu_MOREX_4H01G020300, Horvu_MOREX_4H01G044400, Horvu_MOREX_4H01G046800, Horvu_MOREX_4H01G106600, Horvu_MOREX_4H01G134600, Horvu_MOREX_4H01G224800, Horvu_MOREX_4H01G261300, Horvu_MOREX_4H01G281500, Horvu_MOREX_4H01G288800, Horvu_MOREX_4H01G382900, Horvu_MOREX_4H01G439600, Horvu_MOREX_5H01G042400, Horvu_MOREX_5H01G047400, Horvu_MOREX_5H01G060000, Horvu_MOREX_5H01G063500, Horvu_MOREX_5H01G266500, Horvu_MOREX_5H01G379000,
Horvu_MOREX_5H01G398500, Horvu_MOREX_5H01G418700, Horvu_MOREX_5H01G451500, Horvu_MOREX_5H01G482800, Horvu_MOREX_5H01G533200, Horvu_MOREX_5H01G539600, Horvu_MOREX_5H01G564500, Horvu_MOREX_5H01G596300, Horvu_MOREX_5H01G606800, Horvu_MOREX_5H01G619500, Horvu_MOREX_5H01G652300, Horvu_MOREX_5H01G678700, Horvu_MOREX_5H01G710800, Horvu_MOREX_5H01G737200, Horvu_MOREX_5H01G744000, Horvu_MOREX_6H01G011600, Horvu_MOREX_6H01G032900, Horvu_MOREX_6H01G126200, Horvu_MOREX_6H01G132500, Horvu_MOREX_6H01G189100, Horvu_MOREX_6H01G265000, Horvu_MOREX_6H01G339900, Horvu_MOREX_6H01G393000, Horvu_MOREX_6H01G414100, Horvu_MOREX_6H01G450800,
Horvu_MOREX_6H01G478500, Horvu_MOREX_6H01G482200, Horvu_MOREX_6H01G499600, Horvu_MOREX_6H01G521200, Horvu_MOREX_6H01G541300, Horvu_MOREX_7H01G044700, Horvu_MOREX_7H01G060800, Horvu_MOREX_7H01G081700, Horvu_MOREX_7H01G169400, Horvu_MOREX_7H01G175900, Horvu_MOREX_7H01G215800, Horvu_MOREX_7H01G270800, Horvu_MOREX_7H01G282200, Horvu_MOREX_7H01G307400, Horvu_MOREX_7H01G314400, Horvu_MOREX_7H01G315200, Horvu_MOREX_7H01G321500, Horvu_MOREX_7H01G331400, Horvu_MOREX_7H01G356900, Horvu_MOREX_7H01G373900, Horvu_MOREX_7H01G414800, Horvu_MOREX_7H01G415100, Horvu_MOREX_7H01G463900, Horvu_MOREX_7H01G486400, Horvu_MOREX_7H01G557600,
Horvu_MOREX_7H01G592000, Horvu_MOREX_7H01G663000, Horvu_MOREX_7H01G664700, Horvu_MOREX_7H01G707600, Horvu_MOREX_7H01G732300, Horvu_MOREX_Un01G037100, Horvu_MOREX_Un01G099900

RNA processing > pre-mRNA splicing (158):
Horvu_MOREX_1H01G146600, Horvu_MOREX_1H01G206900, Horvu_MOREX_1H01G240700, Horvu_MOREX_1H01G246800, Horvu_MOREX_1H01G267900, Horvu_MOREX_1H01G269900, Horvu_MOREX_1H01G279600, Horvu_MOREX_1H01G281200, Horvu_MOREX_1H01G295100, Horvu_MOREX_1H01G311200, Horvu_MOREX_1H01G356700, Horvu_MOREX_1H01G357400, Horvu_MOREX_1H01G472200, Horvu_MOREX_1H01G482000, Horvu_MOREX_1H01G499100, Horvu_MOREX_1H01G505100, Horvu_MOREX_1H01G531900, Horvu_MOREX_1H01G539300, Horvu_MOREX_1H01G565900, Horvu_MOREX_1H01G588700, Horvu_MOREX_1H01G617600, Horvu_MOREX_1H01G617900, Horvu_MOREX_2H01G008100, Horvu_MOREX_2H01G125900, Horvu_MOREX_2H01G146000,
Horvu_MOREX_2H01G167700, Horvu_MOREX_2H01G171700, Horvu_MOREX_2H01G186200, Horvu_MOREX_2H01G197400, Horvu_MOREX_2H01G213600, Horvu_MOREX_2H01G220600, Horvu_MOREX_2H01G305000, Horvu_MOREX_2H01G317500, Horvu_MOREX_2H01G349100, Horvu_MOREX_2H01G403500, Horvu_MOREX_2H01G414600, Horvu_MOREX_2H01G418000, Horvu_MOREX_2H01G452700, Horvu_MOREX_2H01G468000, Horvu_MOREX_2H01G490700, Horvu_MOREX_2H01G678000, Horvu_MOREX_2H01G680200, Horvu_MOREX_2H01G680300, Horvu_MOREX_2H01G724900, Horvu_MOREX_3H01G095000, Horvu_MOREX_3H01G118000, Horvu_MOREX_3H01G197400, Horvu_MOREX_3H01G225800, Horvu_MOREX_3H01G233200, Horvu_MOREX_3H01G234100,
Horvu_MOREX_3H01G242500, Horvu_MOREX_3H01G263500, Horvu_MOREX_3H01G283400, Horvu_MOREX_3H01G285200, Horvu_MOREX_3H01G324700, Horvu_MOREX_3H01G360500, Horvu_MOREX_3H01G373600, Horvu_MOREX_3H01G375300, Horvu_MOREX_3H01G381300, Horvu_MOREX_3H01G510700, Horvu_MOREX_3H01G519400, Horvu_MOREX_3H01G574800, Horvu_MOREX_3H01G678000, Horvu_MOREX_3H01G693100, Horvu_MOREX_4H01G024400, Horvu_MOREX_4H01G044100, Horvu_MOREX_4H01G045300, Horvu_MOREX_4H01G059000, Horvu_MOREX_4H01G170300, Horvu_MOREX_4H01G183200, Horvu_MOREX_4H01G188500, Horvu_MOREX_4H01G215000, Horvu_MOREX_4H01G220400, Horvu_MOREX_4H01G231900, Horvu_MOREX_4H01G232900,
Horvu_MOREX_4H01G235400, Horvu_MOREX_4H01G251700, Horvu_MOREX_4H01G257500, Horvu_MOREX_4H01G287200, Horvu_MOREX_4H01G300600, Horvu_MOREX_4H01G317900, Horvu_MOREX_4H01G339100, Horvu_MOREX_4H01G341600, Horvu_MOREX_4H01G348600, Horvu_MOREX_4H01G358600, Horvu_MOREX_4H01G386900, Horvu_MOREX_4H01G498600, Horvu_MOREX_4H01G519000, Horvu_MOREX_4H01G530900, Horvu_MOREX_4H01G535100, Horvu_MOREX_4H01G539200, Horvu_MOREX_5H01G000100, Horvu_MOREX_5H01G065100, Horvu_MOREX_5H01G088900, Horvu_MOREX_5H01G133000, Horvu_MOREX_5H01G283400, Horvu_MOREX_5H01G330300, Horvu_MOREX_5H01G400600, Horvu_MOREX_5H01G428000, Horvu_MOREX_5H01G438800,
Horvu_MOREX_5H01G459200, Horvu_MOREX_5H01G470500, Horvu_MOREX_5H01G536100, Horvu_MOREX_5H01G605000, Horvu_MOREX_5H01G639600, Horvu_MOREX_5H01G660200, Horvu_MOREX_5H01G717400, Horvu_MOREX_5H01G733200, Horvu_MOREX_5H01G739200, Horvu_MOREX_5H01G755400, Horvu_MOREX_6H01G023400, Horvu_MOREX_6H01G030800, Horvu_MOREX_6H01G036200, Horvu_MOREX_6H01G040000, Horvu_MOREX_6H01G053400, Horvu_MOREX_6H01G074100, Horvu_MOREX_6H01G084300, Horvu_MOREX_6H01G084400, Horvu_MOREX_6H01G084500, Horvu_MOREX_6H01G112500, Horvu_MOREX_6H01G125500, Horvu_MOREX_6H01G129300, Horvu_MOREX_6H01G139300, Horvu_MOREX_6H01G195900, Horvu_MOREX_6H01G283800,
Horvu_MOREX_6H01G304800, Horvu_MOREX_6H01G323000, Horvu_MOREX_6H01G327700, Horvu_MOREX_6H01G447200, Horvu_MOREX_6H01G482900, Horvu_MOREX_6H01G530900, Horvu_MOREX_6H01G563700, Horvu_MOREX_6H01G592300, Horvu_MOREX_7H01G055500, Horvu_MOREX_7H01G100700, Horvu_MOREX_7H01G142900, Horvu_MOREX_7H01G145400, Horvu_MOREX_7H01G177100, Horvu_MOREX_7H01G201600, Horvu_MOREX_7H01G222200, Horvu_MOREX_7H01G229400, Horvu_MOREX_7H01G345500, Horvu_MOREX_7H01G374200, Horvu_MOREX_7H01G375400, Horvu_MOREX_7H01G398600, Horvu_MOREX_7H01G405400, Horvu_MOREX_7H01G410100, Horvu_MOREX_7H01G420300, Horvu_MOREX_7H01G424900, Horvu_MOREX_7H01G440200,
Horvu_MOREX_7H01G523700, Horvu_MOREX_7H01G532400, Horvu_MOREX_7H01G532800, Horvu_MOREX_7H01G565300, Horvu_MOREX_7H01G580700, Horvu_MOREX_7H01G665500, Horvu_MOREX_7H01G670300, Horvu_MOREX_7H01G717700

RNA processing > RNA 3'-end processing (39):
- Horvu_MOREX_6H01G256100
- Horvu_MOREX_7H01G204600
- Horvu_MOREX_5H01G570500
- Horvu_MOREX_4H01G010900
- Horvu_MOREX_7H01G451700
- Horvu_MOREX_7H01G514400
- Horvu_MOREX_3H01G079200
- Horvu_MOREX_2H01G649300
- Horvu_MOREX_4H01G089400
- Horvu_MOREX_4H01G318700
- Horvu_MOREX_2H01G087200
- Horvu_MOREX_5H01G454200
- Horvu_MOREX_1H01G495400
- Horvu_MOREX_7H01G395400
- Horvu_MOREX_4H01G127300
- Horvu_MOREX_5H01G345600
- Horvu_MOREX_2H01G070600
- Horvu_MOREX_6H01G391200
- Horvu_MOREX_2H01G776100
- Horvu_MOREX_3H01G572300
- Horvu_MOREX_5H01G202900
- Horvu_MOREX_2H01G102600
- Horvu_MOREX_3H01G383600
- Horvu_MOREX_1H01G350400
- Horvu_MOREX_6H01G484600
- Horvu_MOREX_1H01G525300
- Horvu_MOREX_4H01G071500
- Horvu_MOREX_4H01G286500
- Horvu_MOREX_5H01G526600
- Horvu_MOREX_6H01G265400
- Horvu_MOREX_5H01G643100
- Horvu_MOREX_3H01G085500
- Horvu_MOREX_2H01G477400
- Horvu_MOREX_5H01G411200
- Horvu_MOREX_4H01G130800
- Horvu_MOREX_2H01G650100
- Horvu_MOREX_4H01G058800
- Horvu_MOREX_5H01G738800
- Horvu_MOREX_7H01G630100

RNA processing > RNA surveillance (56):
Horvu_MOREX_3H01G102900, Horvu_MOREX_6H01G559000, Horvu_MOREX_4H01G207200, Horvu_MOREX_1H01G338100, Horvu_MOREX_7H01G008200, Horvu_MOREX_1H01G565300, Horvu_MOREX_6H01G612300, Horvu_MOREX_7H01G704400, Horvu_MOREX_1H01G441200, Horvu_MOREX_7H01G215200, Horvu_MOREX_1H01G289100, Horvu_MOREX_1H01G228600, Horvu_MOREX_2H01G742900, Horvu_MOREX_2H01G312100, Horvu_MOREX_6H01G359100, Horvu_MOREX_3H01G352500, Horvu_MOREX_7H01G624400, Horvu_MOREX_4H01G420300, Horvu_MOREX_3H01G364100, Horvu_MOREX_7H01G411800, Horvu_MOREX_4H01G081200, Horvu_MOREX_5H01G741100, Horvu_MOREX_3H01G008800, Horvu_MOREX_6H01G185700, Horvu_MOREX_1H01G498600,
Horvu_MOREX_4H01G489200, Horvu_MOREX_2H01G631400, Horvu_MOREX_5H01G702800, Horvu_MOREX_1H01G397700, Horvu_MOREX_2H01G487800, Horvu_MOREX_3H01G504300, Horvu_MOREX_6H01G488400, Horvu_MOREX_6H01G179300, Horvu_MOREX_2H01G558300, Horvu_MOREX_5H01G268000, Horvu_MOREX_6H01G172600, Horvu_MOREX_4H01G000900, Horvu_MOREX_3H01G186000, Horvu_MOREX_5H01G524100, Horvu_MOREX_1H01G414800, Horvu_MOREX_6H01G441500, Horvu_MOREX_3H01G500300, Horvu_MOREX_4H01G146000, Horvu_MOREX_4H01G127000, Horvu_MOREX_7H01G267500, Horvu_MOREX_4H01G530400, Horvu_MOREX_5H01G220100, Horvu_MOREX_4H01G013300, Horvu_MOREX_1H01G555100, Horvu_MOREX_2H01G185500,
Horvu_MOREX_1H01G345600, Horvu_MOREX_3H01G243800, Horvu_MOREX_3H01G450200, Horvu_MOREX_2H01G187400, Horvu_MOREX_5H01G492800, Horvu_MOREX_5H01G457500

RNA processing > RNA modification (101):
Horvu_MOREX_2H01G116400 Horvu_MOREX_3H01G121300 Horvu_MOREX_2H01G199400 Horvu_MOREX_5H01G560600 Horvu_MOREX_4H01G420900 Horvu_MOREX_2H01G788700 Horvu_MOREX_2H01G399100 Horvu_MOREX_2H01G454200 Horvu_MOREX_4H01G497500 Horvu_MOREX_5H01G614200 Horvu_MOREX_2H01G148900 Horvu_MOREX_3H01G060600 Horvu_MOREX_6H01G443000 Horvu_MOREX_7H01G222500 Horvu_MOREX_5H01G177200 Horvu_MOREX_5H01G280200 Horvu_MOREX_1H01G154300 Horvu_MOREX_4H01G282500 Horvu_MOREX_7H01G286300 Horvu_MOREX_4H01G553000 Horvu_MOREX_6H01G387600 Horvu_MOREX_1H01G607000 Horvu_MOREX_6H01G466200 Horvu_MOREX_2H01G009000 Horvu_MOREX_7H01G327800
Horvu_MOREX_2H01G127300 Horvu_MOREX_5H01G626100 Horvu_MOREX_2H01G377300 Horvu_MOREX_5H01G134400 Horvu_MOREX_2H01G188700 Horvu_MOREX_7H01G102500 Horvu_MOREX_7H01G710000 Horvu_MOREX_6H01G512400 Horvu_MOREX_3H01G556100 Horvu_MOREX_3H01G185600 Horvu_MOREX_7H01G573500 Horvu_MOREX_5H01G367700 Horvu_MOREX_7H01G314500 Horvu_MOREX_4H01G502300 Horvu_MOREX_2H01G586400 Horvu_MOREX_3H01G279200 Horvu_MOREX_6H01G184000 Horvu_MOREX_1H01G607100 Horvu_MOREX_1H01G607400 Horvu_MOREX_4H01G401700 Horvu_MOREX_7H01G536200 Horvu_MOREX_1H01G024600 Horvu_MOREX_4H01G408000 Horvu_MOREX_4H01G063400 Horvu_MOREX_2H01G157200
Horvu_MOREX_7H01G354000 Horvu_MOREX_4H01G540700 Horvu_MOREX_1H01G193900 Horvu_MOREX_2H01G004100 Horvu_MOREX_7H01G081800 Horvu_MOREX_5H01G355000 Horvu_MOREX_6H01G183900 Horvu_MOREX_3H01G151100 Horvu_MOREX_4H01G265600 Horvu_MOREX_5H01G097400 Horvu_MOREX_4H01G311500 Horvu_MOREX_1H01G274500 Horvu_MOREX_5H01G272800 Horvu_MOREX_1H01G390500 Horvu_MOREX_3H01G193300 Horvu_MOREX_5H01G614100 Horvu_MOREX_1H01G607500 Horvu_MOREX_2H01G036100 Horvu_MOREX_7H01G654700 Horvu_MOREX_3H01G100800 Horvu_MOREX_4H01G468400 Horvu_MOREX_2H01G775300 Horvu_MOREX_5H01G111700 Horvu_MOREX_3H01G556200 Horvu_MOREX_5H01G144300
Horvu_MOREX_7H01G145500 Horvu_MOREX_3H01G662800 Horvu_MOREX_1H01G211400 Horvu_MOREX_5H01G697300 Horvu_MOREX_5H01G408800 Horvu_MOREX_5H01G070000 Horvu_MOREX_2H01G010600 Horvu_MOREX_3H01G499900 Horvu_MOREX_2H01G669600 Horvu_MOREX_6H01G383800 Horvu_MOREX_2H01G556600 Horvu_MOREX_6H01G326500 Horvu_MOREX_4H01G329900 Horvu_MOREX_5H01G562400 Horvu_MOREX_4H01G279400 Horvu_MOREX_7H01G392700 Horvu_MOREX_2H01G390700 Horvu_MOREX_7H01G484000 Horvu_MOREX_1H01G502600 Horvu_MOREX_3H01G370700 Horvu_MOREX_3H01G042100 Horvu_MOREX_3H01G212800 Horvu_MOREX_1H01G053600 Horvu_MOREX_3H01G457300 Horvu_MOREX_Un01G060200
Horvu_MOREX_2H01G637400

RNA processing > ribonuclease activities (21):
Horvu_MOREX_3H01G622000, Horvu_MOREX_3H01G622100, Horvu_MOREX_3H01G695200, Horvu_MOREX_7H01G056000, Horvu_MOREX_5H01G499000, Horvu_MOREX_5H01G421100, Horvu_MOREX_2H01G448700, Horvu_MOREX_3H01G203400, Horvu_MOREX_6H01G255300, Horvu_MOREX_4H01G429700, Horvu_MOREX_1H01G451000, Horvu_MOREX_4H01G200100, Horvu_MOREX_7H01G055900, Horvu_MOREX_5H01G317100, Horvu_MOREX_2H01G799100, Horvu_MOREX_2H01G394600, Horvu_MOREX_2H01G181300, Horvu_MOREX_4H01G161900, Horvu_MOREX_4H01G068500, Horvu_MOREX_4H01G133400, Horvu_MOREX_1H01G491500

RNA processing > RNA chaperone activities (4):
- Horvu_MOREX_2H01G518800
- Horvu_MOREX_2H01G170400
- Horvu_MOREX_2H01G170300
- Horvu_MOREX_2H01G170500

RNA processing > mRNA sequestration (26):
- Horvu_MOREX_1H01G095300
- Horvu_MOREX_1H01G531600
- Horvu_MOREX_2H01G134300
- Horvu_MOREX_2H01G134400
- Horvu_MOREX_2H01G209700
- Horvu_MOREX_2H01G219400
- Horvu_MOREX_2H01G261900
- Horvu_MOREX_2H01G309900
- Horvu_MOREX_2H01G387400
- Horvu_MOREX_2H01G406000
- Horvu_MOREX_2H01G472400
- Horvu_MOREX_2H01G535200
- Horvu_MOREX_2H01G659200
- Horvu_MOREX_3H01G122700
- Horvu_MOREX_3H01G556500
- Horvu_MOREX_3H01G724800
- Horvu_MOREX_4H01G030300
- Horvu_MOREX_4H01G035100
- Horvu_MOREX_4H01G211600
- Horvu_MOREX_4H01G438500
- Horvu_MOREX_5H01G168500
- Horvu_MOREX_5H01G399800
- Horvu_MOREX_6H01G296100
- Horvu_MOREX_7H01G314300
- Horvu_MOREX_7H01G369300
- Horvu_MOREX_7H01G384100

RNA processing > mRNA silencing (33):
- Horvu_MOREX_7H01G731100
- Horvu_MOREX_6H01G366000
- Horvu_MOREX_6H01G609800
- Horvu_MOREX_2H01G583500
- Horvu_MOREX_3H01G318400
- Horvu_MOREX_6H01G144300
- Horvu_MOREX_5H01G257500
- Horvu_MOREX_5H01G661200
- Horvu_MOREX_7H01G035800
- Horvu_MOREX_3H01G487900
- Horvu_MOREX_4H01G455600
- Horvu_MOREX_5H01G661100
- Horvu_MOREX_4H01G505600
- Horvu_MOREX_3H01G528400
- Horvu_MOREX_6H01G597500
- Horvu_MOREX_4H01G163800
- Horvu_MOREX_7H01G585000
- Horvu_MOREX_7H01G317100
- Horvu_MOREX_1H01G397000
- Horvu_MOREX_1H01G214000
- Horvu_MOREX_3H01G283600
- Horvu_MOREX_2H01G533300
- Horvu_MOREX_2H01G704100
- Horvu_MOREX_7H01G493800
- Horvu_MOREX_6H01G481100
- Horvu_MOREX_6H01G387100
- Horvu_MOREX_7H01G201100
- Horvu_MOREX_2H01G357000
- Horvu_MOREX_7H01G063200
- Horvu_MOREX_3H01G655200
- Horvu_MOREX_6H01G075600
- Horvu_MOREX_7H01G282300
- Horvu_MOREX_6H01G245400
